Peptidoglycan biosynthesis in Fervidobacterium pennivorans DSM 9078

Class: Cell wall biogenesis. Proteins placed by automatic annotation (unreviewed entries).

Member: D-alanine--D-alanine ligase (EC 6.3.2.4). Genes: ddl (Ferpe_1810, H9UEC0)
  2 D-alanine + ATP = D-alanyl-D-alanine + ADP + phosphate + H(+) [RHEA:11224]
Member: UDP-N-acetylmuramate dehydrogenase (EC 1.3.1.98). Genes: murB (Ferpe_0783, H9UBK7)
  UDP-N-acetyl-alpha-D-muramate + NADP(+) = UDP-N-acetyl-3-O-(1-carboxyvinyl)-alpha-D-glucosamine + NADPH + H(+) [RHEA:12248]
Member: glutamate racemase (EC 5.1.1.3). Genes: murI (Ferpe_1469, H9UDE5)
  L-glutamate = D-glutamate [RHEA:12813]
Member: UDP-N-acetylmuramoyl-L-alanine--D-glutamate ligase (EC 6.3.2.9). Genes: murD (Ferpe_1927, H9UEN3)
  UDP-N-acetyl-alpha-D-muramoyl-L-alanine + D-glutamate + ATP = UDP-N-acetyl-alpha-D-muramoyl-L-alanyl-D-glutamate + ADP + phosphate + H(+) [RHEA:16429]
Member: UDP-N-acetylglucosamine 1-carboxyvinyltransferase (EC 2.5.1.7). Genes: murA (Ferpe_0075, H9U9P4)
  phosphoenolpyruvate + UDP-N-acetyl-alpha-D-glucosamine = UDP-N-acetyl-3-O-(1-carboxyvinyl)-alpha-D-glucosamine + phosphate [RHEA:18681]
Member: UDP-N-acetylmuramate--L-alanine ligase (EC 6.3.2.8). Genes: Ferpe_1897 (H9UEK3)
  UDP-N-acetyl-alpha-D-muramate + L-alanine + ATP = UDP-N-acetyl-alpha-D-muramoyl-L-alanine + ADP + phosphate + H(+) [RHEA:23372]
Member: UDP-N-acetylmuramoyl-tripeptide--D-alanyl-D-alanine ligase (EC 6.3.2.10). Genes: Ferpe_0510 (H9UAV5)
  D-alanyl-D-alanine + UDP-N-acetyl-alpha-D-muramoyl-L-alanyl-gamma-D-glutamyl-meso-2,6-diaminopimelate + ATP = UDP-N-acetyl-alpha-D-muramoyl-L-alanyl-gamma-D-glutamyl-meso-2,6-diaminopimeloyl-D-alanyl-D-alanine + ADP + phosphate + H(+) [RHEA:28374]
Member: phospho-N-acetylmuramoyl-pentapeptide-transferase (EC 2.7.8.13). Genes: mraY (Ferpe_0511, H9UAV6)
  UDP-N-acetyl-alpha-D-muramoyl-L-alanyl-gamma-D-glutamyl-meso-2,6-diaminopimeloyl-D-alanyl-D-alanine + di-trans,octa-cis-undecaprenyl phosphate = di-trans,octa-cis-undecaprenyl diphospho-N-acetyl-alpha-D-muramoyl-L-alanyl-D-glutamyl-meso-2,6-diaminopimeloyl-D-alanyl-D-alanine + UMP [RHEA:28386]
Member: undecaprenyldiphospho-muramoylpentapeptide beta-N-acetylglucosaminyltransferase (EC 2.4.1.227). Genes: murG (Ferpe_1896, H9UEK2)
  di-trans,octa-cis-undecaprenyl diphospho-N-acetyl-alpha-D-muramoyl-L-alanyl-D-glutamyl-meso-2,6-diaminopimeloyl-D-alanyl-D-alanine + UDP-N-acetyl-alpha-D-glucosamine = di-trans,octa-cis-undecaprenyl diphospho-[N-acetyl-alpha-D-glucosaminyl-(1->4)]-N-acetyl-alpha-D-muramoyl-L-alanyl-D-glutamyl-meso-2,6-diaminopimeloyl-D-alanyl-D-alanine + UDP + H(+) [RHEA:31227]
Other members. Genes: murE (Ferpe_0509, H9UAV4), murJ (Ferpe_1646, H9UDW1)
